seleno-amino acid biosynthesis (plants) in Roseitalea porphyridii
Subsystem of Roseitalea-porphyridii (paromita98/RECONSTRUCTION-OF-GENOME-SCALE-METABOLIC-MODEL), a genome-scale metabolic model of Roseitalea porphyridii. It holds 15 reactions and 5 genes.

reaction | equation | compartment | EC | gene rule | PMID
acetyl-CoA:L-serine O-acetyltransferase | Acetyl-CoA + L-Serine => CoA + O-Acetyl-L-serine | cytosol | 2.3.1.30 | NZ_CP036532_1_2081741_2080983 | -
O3-acetyl-L-serine:hydrogen-sulfide 2-amino-2-carboxyethyltransferase | O-Acetyl-L-serine + H2S => Acetate + L-Cysteine | cytosol | 2.5.1.47 | - | -
O3-Acetyl-L-serine acetate-lyase (adding hydrogen sulfide) | O-Acetyl-L-serine + H2S2O3 <=> H+ + Acetate + S-sulfocysteine | cytosol | 2.5.1.47 | - | -
cysteine synthase (Selenide) | O-Acetyl-L-serine + Selenide <=> H+ + Acetate + L-Selenocysteine | cytosol | 2.5.1.47 | - | -
L-Cysteine hydrogen-sulfide-lyase (deaminating; pyruvate-forming) | H2O + L-Cysteine => H+ + Pyruvate + NH3 + H2S | cytosol | 4.4.1.13, 4.4.1.6, 4.4.1.8 | NZ_CP036532_1_393568_394593 | -
L-Cystine L-Cysteine-lyase (deaminating) | H2O + L-Cystine <=> Pyruvate + NH3 + Thiocysteine | cytosol | 4.4.1.13, 4.4.1.6, 4.4.1.8 | NZ_CP036532_1_393568_394593 | -
O3-Acetyl-L-serine acetate-lyase (adding hydrogen sulfide) | O-Acetyl-L-serine + Selenide => H+ + Acetate + Selenocysteine | cytosol | 2.5.1.47 | - | -
O3-acetyl-L-serine:thiosulfate 2-amino-2-carboxyethyltransferase (reducing, L-cysteine-forming) | O-Acetyl-L-serine + H2S2O3 + trdrd => H+ + Acetate + Sulfite + L-Cysteine + trdox | cytosol | 2.5.1.49 | NZ_CP036532_1_1454709_1455923 or NZ_CP036532_1_393433_394596 | -
Cystathionine L-homocysteine-lyase (deaminating) | H2O + Cystathionine => Pyruvate + NH3 + Homocysteine | cytosol | 4.4.1.13, 4.4.1.6, 4.4.1.8 | NZ_CP036532_1_2089901_2091067 | -
5-Methyltetrahydropteroyltri-L-glutamate:L-homocysteine S-methyltransferase | Homocysteine + 5-Methyltetrahydropteroyltri-L-glutamate => L-Methionine + Tetrahydropteroyltri-L-glutamate | cytosol | 2.1.1.14 | - | -
5-methyltetrahydropteroyltri-L-glutamate:L-selenohomocysteine Se-methyltransferase | 5-Methyltetrahydropteroyltri-L-glutamate + Selenohomocysteine <=> Tetrahydropteroyltri-L-glutamate + Selenomethionine | cytosol | 2.1.1.13 | - | -
Selenocystathionine L-homocysteine-lyase (deaminating) | H2O + Selenocystathionine => Pyruvate + NH3 + Selenohomocysteine | cytosol | 4.4.1.13, 4.4.1.6, 4.4.1.8 | NZ_CP036532_1_2089901_2091067 | -
S-Alkyl-L-cysteine alkylthiol-lyase (deaminating) | H2O + H+ + S-Alkyl-L-cysteine => Pyruvate + NH3 + Alkyl thiol | cytosol | 4.4.1.13, 4.4.1.6, 4.4.1.8 | NZ_CP036532_1_2089901_2091067 | -
RS-CH2-CH(NH3+)COO- thiol-lyase (deaminating) | H2O + H+ + S-Aryl-L-cysteine => Pyruvate + NH3 + RSH | cytosol | 4.4.1.13, 4.4.1.6, 4.4.1.8 | NZ_CP036532_1_2089901_2091067 | -
L-cystathionine L-homocysteine-lyase (deaminating; pyruvate-forming) | H2O + (2R)-2-azaniumyl-4-{[(2R)-2-azaniumyl-2-carboxylatoethyl]sulfanyl}butanoate => Pyruvate + NH3 + Homocysteine | cytosol | 4.4.1.13, 4.4.1.6, 4.4.1.8 | NZ_CP036532_1_2089901_2091067 | -

Genes: NZ_CP036532_1_2081741_2080983, NZ_CP036532_1_393568_394593, NZ_CP036532_1_2089901_2091067, NZ_CP036532_1_1454709_1455923, NZ_CP036532_1_393433_394596